Organism: Paludifilum halophilum. Proteins placed by automatic annotation (unreviewed entries).

Member: purine-nucleoside phosphorylase (EC 2.4.2.1). Genes: CHM34_01950 (A0A235BBV7), CHM34_01945 (A0A235BCK8)
  a purine 2'-deoxy-D-ribonucleoside + phosphate = a purine nucleobase + 2-deoxy-alpha-D-ribose 1-phosphate [RHEA:36431]

Pathway: purine nucleoside salvage (purine metabolism) in Paludifilum halophilum.
